Organism: Streptomyces scabiei 87.22. Proteins placed by automatic annotation (unreviewed entries).

Sub-pathway: D-glyceraldehyde 3-phosphate and glycerone phosphate from D-glucose
Step 2 of 4: glucose-6-phosphate isomerase (EC 5.3.1.9). Genes: pgi2 (SCAB_69751, C9YY67)
  alpha-D-glucose 6-phosphate = beta-D-fructose 6-phosphate [RHEA:11816]
Step 3 of 4: diphosphate--fructose-6-phosphate 1-phosphotransferase (EC 2.7.1.90). Genes: pfkA1 (SCAB_67621, C9YTX3)
  beta-D-fructose 6-phosphate + diphosphate = beta-D-fructose 1,6-bisphosphate + phosphate + H(+) [RHEA:13613]
Step 3 of 4: 6-phosphofructokinase (EC 2.7.1.11). Genes: pfkA2 (SCAB_28201, C9Z6Y0), pfkA3 (SCAB_78581, C9ZCN4)
  beta-D-fructose 6-phosphate + ATP = beta-D-fructose 1,6-bisphosphate + ADP + H(+) [RHEA:16109]
Step 4 of 4: fructose-bisphosphate aldolase (EC 4.1.2.13). Genes: fba (SCAB_42161, C9Z433)
  beta-D-fructose 1,6-bisphosphate = D-glyceraldehyde 3-phosphate + dihydroxyacetone phosphate [RHEA:14729]

Sub-pathway: D-glyceraldehyde 3-phosphate from glycerone phosphate
Step 1 of 1: triose-phosphate isomerase (EC 5.3.1.1). Genes: tpiA (SCAB_69721, C9YY64)
  D-glyceraldehyde 3-phosphate = dihydroxyacetone phosphate [RHEA:18585]

Sub-pathway: pyruvate from D-glyceraldehyde 3-phosphate
Step 2 of 5: phosphoglycerate kinase (EC 2.7.2.3). Genes: pgk (SCAB_69711, C9YY63)
  (2R)-3-phosphoglycerate + ATP = (2R)-3-phospho-glyceroyl phosphate + ADP [RHEA:14801]
Step 3 of 5: phosphoglycerate mutase (2,3-diphosphoglycerate-dependent) (EC 5.4.2.11); phosphoglycerate mutase (2,3-diphosphoglycerate-independent) (EC 5.4.2.12). Genes: gpmA (SCAB_49941, C9ZH18)
  (2R)-2-phosphoglycerate = (2R)-3-phosphoglycerate [RHEA:15901]
Step 4 of 5: phosphopyruvate hydratase (EC 4.2.1.11). Genes: eno (SCAB_54441, C9YY37)
  (2R)-2-phosphoglycerate = phosphoenolpyruvate + H2O [RHEA:10164]
Step 5 of 5: pyruvate kinase (EC 2.7.1.40). Genes: pyk1 (SCAB_68861, C9YWN3), pyk2 (SCAB_28241, C9Z6Y3)
  pyruvate + ATP = phosphoenolpyruvate + ADP + H(+) [RHEA:18157]

Pathway: glycolysis (carbohydrate degradation) in Streptomyces scabiei 87.22.
